A KEGG organism pathway
Organism: Nibricoccus aquaticus HZ-65 (Prokaryotes > Bacteria > Verrucomicrobiota > Nibricoccus)
The steps and any description are KEGG's general ones. This genome's genes are matched to them by orthology.

[Reaction sequence 1]
(1) L-Aspartate => 4-Phospho-L-aspartate. ATP + L-Aspartate <=> ADP + 4-Phospho-L-aspartate (R00480, EC 2.7.2.4). Catalysed by aspartate kinase: CMV30_17740.
(2) 4-Phospho-L-aspartate => L-Aspartate 4-semialdehyde. L-Aspartate 4-semialdehyde + Orthophosphate + NADP+ <=> 4-Phospho-L-aspartate + NADPH + H+ (R02291, EC 1.2.1.11). Catalysed by aspartate-semialdehyde dehydrogenase: CMV30_00555.
(3) L-Aspartate 4-semialdehyde => (2S,4S)-4-Hydroxy-2,3,4,5-tetrahydrodipicolinate. L-Aspartate 4-semialdehyde + Pyruvate <=> (2S,4S)-4-Hydroxy-2,3,4,5-tetrahydrodipicolinate + H2O (R10147, EC 4.3.3.7). Catalysed by 4-hydroxy-tetrahydrodipicolinate synthase: CMV30_05025, CMV30_16630.
(4) (2S,4S)-4-Hydroxy-2,3,4,5-tetrahydrodipicolinate => 2,3,4,5-Tetrahydrodipicolinate. 2,3,4,5-Tetrahydrodipicolinate + NAD+ + H2O <=> (2S,4S)-4-Hydroxy-2,3,4,5-tetrahydrodipicolinate + NADH + H+ (R04198, EC 1.17.1.8). Catalysed by 4-hydroxy-tetrahydrodipicolinate reductase: CMV30_16625. Alternatively: 2,3,4,5-Tetrahydrodipicolinate + NADP+ + H2O <=> (2S,4S)-4-Hydroxy-2,3,4,5-tetrahydrodipicolinate + NADPH + H+ (R04199, EC 1.17.1.8). Catalysed by 4-hydroxy-tetrahydrodipicolinate reductase: CMV30_16625.
(5) 2,3,4,5-Tetrahydrodipicolinate <=> LL-2,6-Diaminoheptanedioate. LL-2,6-Diaminoheptanedioate + 2-Oxoglutarate <=> 2,3,4,5-Tetrahydrodipicolinate + L-Glutamate + H2O (R07613, EC 2.6.1.83). Catalysed by LL-diaminopimelate aminotransferase: CMV30_10815.
(6) LL-2,6-Diaminoheptanedioate <=> meso-2,6-Diaminoheptanedioate (R02735, EC 5.1.1.7). Catalysed by diaminopimelate epimerase: CMV30_02295.
(7) meso-2,6-Diaminoheptanedioate => L-Lysine. meso-2,6-Diaminoheptanedioate <=> L-Lysine + CO2 (R00451, EC 4.1.1.20). Catalysed by diaminopimelate decarboxylase: lysA (CMV30_06305).

[Reaction sequence 2 (genes listed for only part of it)]
(1) L-Aspartate => 4-Phospho-L-aspartate. Reaction R00480 (CMV30_17740), as in step 1 of reaction sequence 1.
(2) 4-Phospho-L-aspartate => L-Aspartate 4-semialdehyde. Reaction R02291 (CMV30_00555), as in step 2 of reaction sequence 1.
(3) L-Aspartate 4-semialdehyde => (2S,4S)-4-Hydroxy-2,3,4,5-tetrahydrodipicolinate. Reaction R10147 (CMV30_05025, CMV30_16630), as in step 3 of reaction sequence 1.
(4) (2S,4S)-4-Hydroxy-2,3,4,5-tetrahydrodipicolinate => 2,3,4,5-Tetrahydrodipicolinate. Reaction R04198 (CMV30_16625), as in step 4 of reaction sequence 1. Alternatively: Reaction R04199 (CMV30_16625), as in step 4 of reaction sequence 1.
(5) 2,3,4,5-Tetrahydrodipicolinate => N-Succinyl-2-L-amino-6-oxoheptanedioate. Reaction R04365. No gene is listed for this step.
(6) N-Succinyl-2-L-amino-6-oxoheptanedioate <=> N-Succinyl-LL-2,6-diaminoheptanedioate. N-Succinyl-LL-2,6-diaminoheptanedioate + 2-Oxoglutarate <=> N-Succinyl-2-L-amino-6-oxoheptanedioate + L-Glutamate (R04475, EC 2.6.1.17). Catalysed by acetylornithine/N-succinyldiaminopimelate aminotransferase: CMV30_08850.
(7) N-Succinyl-LL-2,6-diaminoheptanedioate => LL-2,6-Diaminoheptanedioate. N-Succinyl-LL-2,6-diaminoheptanedioate + H2O <=> Succinate + LL-2,6-Diaminoheptanedioate (R02734, EC 3.5.1.18). Catalysed by succinyl-diaminopimelate desuccinylase: CMV30_07160.
(8) LL-2,6-Diaminoheptanedioate <=> meso-2,6-Diaminoheptanedioate. Reaction R02735 (CMV30_02295), as in step 6 of reaction sequence 1.
(9) meso-2,6-Diaminoheptanedioate => L-Lysine. Reaction R00451 (lysA), as in step 7 of reaction sequence 1.

[Further reactions]
  2-Oxoadipate <=> L-2-Aminoadipate. L-2-Aminoadipate + 2-Oxoglutarate <=> 2-Oxoadipate + L-Glutamate (R01939, EC 2.6.1.39). Catalysed by 2-aminoadipate transaminase: CMV30_02380.
  meso-2,6-Diaminoheptanedioate => UDP-N-acetylmuramoyl-L-alanyl-gamma-D-glutamyl-meso-2,6-diaminopimelate. ATP + UDP-N-acetylmuramoyl-L-alanyl-D-glutamate + meso-2,6-Diaminoheptanedioate <=> ADP + Orthophosphate + UDP-N-acetylmuramoyl-L-alanyl-gamma-D-glutamyl-meso-2,6-diaminopimelate (R02788, EC 6.3.2.13). Catalysed by UDP-N-acetylmuramoyl-L-alanyl-D-glutamate--2,6-diaminopimelate ligase: CMV30_12375.
  UDP-N-acetylmuramoyl-L-alanyl-gamma-D-glutamyl-meso-2,6-diaminopimelate => UDP-N-acetylmuramoyl-L-alanyl-D-glutamyl-6-carboxy-L-lysyl-D-alanyl-D-alanine. ATP + UDP-N-acetylmuramoyl-L-alanyl-gamma-D-glutamyl-meso-2,6-diaminopimelate + D-Alanyl-D-alanine <=> ADP + Orthophosphate + UDP-N-acetylmuramoyl-L-alanyl-D-glutamyl-6-carboxy-L-lysyl-D-alanyl-D-alanine (R04617, EC 6.3.2.10). Catalysed by UDP-N-acetylmuramoyl-tripeptide--D-alanyl-D-alanine ligase: CMV30_12380.
  L-Homoserine <=> L-Aspartate 4-semialdehyde. L-Homoserine + NAD+ <=> L-Aspartate 4-semialdehyde + NADH + H+ (R01773, EC 1.1.1.3). Catalysed by homoserine dehydrogenase: CMV30_17735.
  L-Homoserine <=> L-Aspartate 4-semialdehyde. L-Homoserine + NADP+ <=> L-Aspartate 4-semialdehyde + NADPH + H+ (R01775, EC 1.1.1.3). Catalysed by homoserine dehydrogenase: CMV30_17735.

This pathway is Lysine biosynthesis - Nibricoccus aquaticus HZ-65.
KEGG pathway vbh00300
Class: Metabolism > Amino acid metabolism

[Modules complete in this genome]
  Lysine biosynthesis, DAP aminotransferase pathway, aspartate => lysine (M00527)
